# Coenzyme metabolism > prenylquinone biosynthesis > accessory protein activities > accessory protein (COQ9)

Organism: Sequoiadendron giganteum
Source: MapMan bin assignment (PLAZA 5.0)

Genes assigned to this bin (1):
- SEGI_32471

Identifier: 7.8.5.3
Parent bin: Coenzyme metabolism > prenylquinone biosynthesis > accessory protein activities
